A KEGG organism pathway
Organism: Xanthomonas theicola (Prokaryotes > Bacteria > other Gammaproteobacteria > Xanthomonas)
The steps and any description are KEGG's general ones. This genome's genes are matched to them by orthology.
Only part of this genome's gene assignments is listed here.

[Reaction sequence 1 (genes listed for only part of it)]
(1) D-Glucose 1-phosphate => ADP-glucose. Reaction R00948.
(2) ADP-glucose => Amylose. ADP-glucose + Amylose <=> ADP + Amylose (R02421, EC 2.4.1.21). Catalysed by starch synthase: glgA (G4Q83_15240).
(3) Amylose <=> Starch (R02110, EC 2.4.1.18). Catalysed by 1,4-alpha-glucan branching enzyme: glgB (G4Q83_15235), glgB (G4Q83_20670).
(4) Starch => Maltodextrin. Starch + n H2O <=> (n+1) Maltodextrin (R11261, EC 3.2.1.68). Catalysed by isoamylase: G4Q83_09505, glgX (G4Q83_10000), glgX (G4Q83_15210).
(5) Maltodextrin <=> 1-alpha-D-[(1->4)-alpha-D-Glucosyl](n-1)-alpha-D-glucopyranoside (R01824, EC 5.4.99.15). Catalysed by (1->4)-alpha-D-glucan 1-alpha-D-glucosylmutase: treY (G4Q83_15220).
(6) 1-alpha-D-[(1->4)-alpha-D-Glucosyl](n-1)-alpha-D-glucopyranoside => alpha,alpha-Trehalose. 1-alpha-D-[(1->4)-alpha-D-Glucosyl](n-1)-alpha-D-glucopyranoside + H2O <=> alpha,alpha-Trehalose + Maltodextrin (R11256, EC 3.2.1.141). Catalysed by maltooligosyltrehalose trehalohydrolase: treZ (G4Q83_15230).

[Further reactions]
D-Glucose 1-phosphate => UDP-glucose. UTP + D-Glucose 1-phosphate <=> Diphosphate + UDP-glucose (R00289, EC 2.7.7.9). Catalysed by UTP--glucose-1-phosphate uridylyltransferase: galU (G4Q83_08225).
Starch => D-Glucose 1-phosphate. Starch + Orthophosphate <=> Amylose + D-Glucose 1-phosphate (R02111, EC 2.4.1.1). Catalysed by 4-alpha-glucanotransferase: G4Q83_15225.
D-Glucose 1-phosphate <=> D-Glucose 6-phosphate (R08639, EC 5.4.2.2). Catalysed by phosphomannomutase / phosphoglucomutase: G4Q83_14390, G4Q83_20705.
D-Glucose => D-Glucose 6-phosphate. ATP + D-Glucose <=> ADP + D-Glucose 6-phosphate (R00299, EC 2.7.1.2). Catalysed by glucokinase: G4Q83_03385, G4Q83_12895.
alpha,alpha-Trehalose => D-Glucose. alpha,alpha-Trehalose + H2O <=> 2 D-Glucose (R00010, EC 3.2.1.28). Catalysed by alpha,alpha-trehalase: treA (G4Q83_17400).
D-Glucose 6-phosphate <=> D-Fructose 6-phosphate (R00771, EC 5.3.1.9). Catalysed by glucose-6-phosphate isomerase: pgi (G4Q83_08025).
UDP-glucose + D-Glucose 6-phosphate => alpha,alpha'-Trehalose 6-phosphate. UDP-glucose + alpha-D-Glucose 6-phosphate <=> UDP + alpha,alpha'-Trehalose 6-phosphate (R02737, EC 2.4.1.15). Catalysed by trehalose 6-phosphate synthase: otsA (G4Q83_14050).
alpha,alpha'-Trehalose 6-phosphate => alpha,alpha-Trehalose. alpha,alpha'-Trehalose 6-phosphate + H2O <=> alpha,alpha-Trehalose + Orthophosphate (R02778, EC 3.1.3.12). Catalysed by trehalose 6-phosphate phosphatase: otsB (G4Q83_14040).
alpha-Maltose 1-phosphate => Amylose. alpha-Maltose 1-phosphate + Amylose(n) <=> Orthophosphate + Amylose(n+2) (R09994, EC 2.4.99.16). Catalysed by starch synthase (maltosyl-transferring): G4Q83_20680.
Cellobiose => D-Glucose. Cellobiose + H2O <=> 2 D-Glucose (R00306, EC 3.2.1.21). Catalysed by beta-glucosidase: G4Q83_03345, G4Q83_13550, G4Q83_21740.
Cellulose => Cellodextrin. Cellulose + H2O <=> Cellulose + Cellodextrin (R11307, EC 3.2.1.4). Catalysed by endoglucanase: G4Q83_17390.
Cellodextrin => Cellobiose + D-Glucose. Cellodextrin + (n-2) H2O <=> (n-2) D-Glucose + Cellobiose (R02887, EC 3.2.1.21). Catalysed by beta-glucosidase: G4Q83_03345, G4Q83_13550, G4Q83_21740.
Cellodextrin <=> Cellobiose (R11308, EC 3.2.1.4). Catalysed by endoglucanase: G4Q83_17390.
Starch <=> Dextrin + Maltose (R02112, EC 3.2.1.1). Catalysed by maltose alpha-D-glucosyltransferase / alpha-amylase: treS (G4Q83_20675).
Maltose <=> alpha,alpha-Trehalose (R01557, EC 5.4.99.16). Catalysed by maltose alpha-D-glucosyltransferase / alpha-amylase: treS.
Maltose => D-Glucose + Amylose. Amylose + n D-Glucose <=> n Maltose (R05196, EC 2.4.1.25). Catalysed by 4-alpha-glucanotransferase: G4Q83_15225.
Maltodextrin => Maltose. Maltodextrin + H2O <=> Maltose (R11262, EC 3.2.1.1). Catalysed by maltose alpha-D-glucosyltransferase / alpha-amylase: treS.
D-Fructose => D-Fructose 6-phosphate. ATP + D-Fructose <=> ADP + D-Fructose 6-phosphate (R00760, EC 2.7.1.4). Catalysed by fructokinase: G4Q83_21445.
beta-D-Glucoside => D-Glucose. beta-D-Glucoside + H2O <=> D-Glucose + ROH (R03527, EC 3.2.1.21). Catalysed by beta-glucosidase: G4Q83_03345, G4Q83_13550, G4Q83_21740.

This pathway is Starch and sucrose metabolism - Xanthomonas theicola.
KEGG pathway xth00500
Class: Metabolism > Carbohydrate metabolism
